One subsystem of AGORA2 Salmonella bongori N268 08, a genome-scale metabolic model of Salmonella bongori N268 08, version 2.01: 11 reactions and 4 genes.

- ATP + Cobinamide + H+ ⇌ Adenosyl cobinamide + triphosphate(5-) in the cytosol. Cobinamide adenyltransferase (EC 2.5.1.17), encoded by A464_RS08735.
- Adenosyl cobinamide + ATP → Adenosyl cobinamide phosphate + ADP + H+ in the cytosol. Adenosyl cobinamide kinase (EC 2.7.1.156), no gene assigned.
- Adenosyl cobinamide phosphate + GTP + H+ → Adenosine-GDP-cobinamide + Diphosphate in the cytosol. Adenosyl cobinamide phosphate guanyltransferase (EC 2.7.1.156), no gene assigned.
- Adenosine-GDP-cobinamide + N1-(alpha-D-ribosyl)-5,6-dimethylbenzimidazole → Adenosylcobalamin + GMP + H+ in the cytosol. Adenosylcobalamin 5-phosphate synthase (EC 3.1.3.73), no gene assigned.
- 2 S-Adenosyl-L-methionine + Coproporphyrinogen III → 2 CO2 + 2 5-Deoxyadenosine + 2 L-methionine + Protoporphyrinogen IX in the cytosol. Oxygen Independent coproporphyrinogen-III oxidase (EC 1.3.99.22), encoded by A464_RS19565.
- 3 Fumarate + Protoporphyrinogen IX → Protoporphyrin + 3 Succinate in the cytosol. protoporphyrinogen oxidase (anaerobic) (EC 1.3.3.4), encoded by A464_RS19485.
- ATP + Cob(I)yrinate a,c diamide + H+ → Adenosyl cobyrinate diamide + triphosphate(5-) in the cytosol. cob(I)yrinic acid a,c-diamide adenosyltransferase (EC 2.5.1.17), encoded by A464_RS08735.
- N1-(5-Phospho-alpha-D-ribosyl)-5,6-dimethylbenzimidazole + H2O → phosphate + N1-(alpha-D-ribosyl)-5,6-dimethylbenzimidazole in the cytosol. alpha-ribazole 5-phosphate phosphatase (EC 3.1.3.-), no gene assigned.
- Fe2+ + sirohydrochlorin → 3 H+ + Siroheme in the cytosol. sirohydrochlorin ferrochelatase (EC 2.1.1.107, 1.3.1.76, 4.99.1.4), encoded by A464_RS17145.
- S-Adenosyl-L-methionine + Uroporphyrinogen III ⇌ S-Adenosyl-L-homocysteine + H+ + Precorrin 1 in the cytosol. S adenosyl L methionine uroporphyrinogen III C methyltransferase, encoded by A464_RS17145.
- S-Adenosyl-L-methionine + Precorrin 1 ⇌ S-Adenosyl-L-homocysteine + dihydrosirohydrochlorin in the cytosol. S adenosyl L methionine precorrin 1 C methyltransferase, encoded by A464_RS17145.

Subsystem: Vitamin B12 metabolism